Amino sugar and nucleotide sugar metabolism in unclassified Clostridium (metagenomic species pangenome msp_1601)
Subsystem of Gut microbiome atlas model msp_1601, a genome-scale metabolic model of unclassified Clostridium (metagenomic species pangenome msp_1601). It holds 13 reactions.
The model file names no subsystems; reactions are grouped by the subsystem or pathway that their identifiers have in BiGG, VMH, KEGG or MetaCyc, so a group may be only a fragment of its pathway.

- H2O + Chitobiose => 2 N-Acetyl-D-glucosamine in the cytosol. Hexosaminidase (EC 3.2.1.52), no gene assigned.
- H+ + N-Acetyl-D-glucosamine + Protein N-pros-phosphohistidine => N-Acetyl-D-glucosamine 6-phosphate + Protein histidine in the cytosol. Protein-N(pai)-phosphohistidine:sugar N(pai)-phosphotransferase (EC 2.7.1.69), no gene assigned.
- H2O + N-Acetyl-D-glucosamine 6-phosphate => Acetate + D-Glucosamine phosphate in the cytosol. N-Acetyl-D-glucosamine-6-phosphate amidohydrolase (EC 3.5.1.25), no gene assigned.
- H2O + D-Glucosamine phosphate <=> NH3 + D-fructose-6-phosphate in the cytosol. D-Glucosamine-6-phosphate ketol-isomerase(deaminating) (EC 3.5.99.6), no gene assigned.
- D-Glucosamine1-phosphate <=> D-Glucosamine phosphate in the cytosol. D-Glucosamine 1-phosphate 1,6-phosphomutase (EC 5.4.2.10, 5.4.2.2), no gene assigned.
- N-Acetylmuramate + Protein N-pros-phosphohistidine <=> Protein histidine + MurNAc 6-phosphate in the cytosol. Protein-N(pai)-phosphohistidine:sugar N(pai)-phosphotransferase (EC 2.7.1.69), no gene assigned.
- Acetyl-CoA + D-Glucosamine1-phosphate => CoA + H+ + N-Acetyl-D-glucosamine1-phosphate in the cytosol. Acetyl-CoA:D-glucosamine-1-phosphate N-acetyltransferase (EC 2.3.1.157, 2.3.1.4), no gene assigned.
- UTP + N-Acetyl-D-glucosamine1-phosphate <=> PPi + UDP-N-acetylglucosamine in the cytosol. UTP:N-acetyl-alpha-D-glucosamine-1-phosphate uridylyltransferase (EC 2.7.7.23), no gene assigned.
- UDP-N-acetylglucosamine <=> UDP-N-acetyl-D-mannosamine in the cytosol. UDP-N-acetyl-D-glucosamine 2-epimerase (EC 5.1.3.14), no gene assigned.
- H2O + UDP-N-acetyl-D-mannosamine => UDP + N-Acetyl-D-mannosamine in the cytosol. rxn01953 (EC 3.1.4.-, 5.1.3.14), no gene assigned.
- UDP-N-acetylglucosamine + Phosphoenolpyruvate <=> Phosphate + H+ + UDP-N-acetylglucosamine enolpyruvate in the cytosol. Phosphoenolpyruvate:UDP-N-acetyl-D-glucosamine (EC 2.5.1.7), no gene assigned.
- NADPH + H+ + UDP-N-acetylglucosamine enolpyruvate => NADP + UDP-MurNAc in the cytosol. UDP-N-acetylmuramate:NADP+ oxidoreductase (EC 1.1.1.158), no gene assigned.
- 2-Oxoglutarate + UDP-L-Ara4N => L-Glutamate + UDP-L-Ara4O in the cytosol. rxn07474 (EC 2.6.1.-), no gene assigned.